Organism: Triticum dicoccoides
Source: MapMan bin assignment (PLAZA 5.0)

Subunit beta (2):
- LOC119323373 (2-oxoisovalerate dehydrogenase subunit beta 1, mitochondrial-like)
- TRIDC6AG004320

MapMan bin: Amino acid metabolism > degradation > branched-chain amino acid > branched-chain alpha-keto acid dehydrogenase complex > E1 2-oxoisovalerate dehydrogenase subcomplex
Identifier: 4.2.7.2.1
Parent bin: Amino acid metabolism > degradation > branched-chain amino acid > branched-chain alpha-keto acid dehydrogenase complex
Child terms with annotated genes: Amino acid metabolism > degradation > branched-chain amino acid > branched-chain alpha-keto acid dehydrogenase complex > E1 2-oxoisovalerate dehydrogenase subcomplex > subunit beta (2)
